2008672.3 (emmamglass/ProbioticsAndWomensHealth): Folate biosynthesis
Organism: Avrilella dinanensis
13 reactions and 11 genes.
The model file names no subsystems; reactions are grouped by the subsystem or pathway that their identifiers have in BiGG, VMH, KEGG or MetaCyc, so a group may be only a fragment of its pathway.
Identifiers like lwd:JCM16777_1802 are KEGG genes, often of other species, which seem to stand in for this genome's matching genes.

reaction | equation | compartment | EC | gene rule | PMID
Gtp 8,9-Hydrolase | GTP + H2O => Formamidopyrimidine nucleoside triphosphate + H+ | cytosol | 3.5.4.16 | lwd:JCM16777_1802 or elt:FGE20_11380 | -
Formamidopyrimidine Nucleoside Triphosphate Amidohydrolase | H2O + Formamidopyrimidine nucleoside triphosphate <=> Formate + 2,5-Diaminopyrimidine nucleoside triphosphate + H+ | cytosol | 3.5.4.16 | lwd:JCM16777_1802 or elt:FGE20_11380 | -
2,5-Diaminopyrimidine Nucleoside Triphosphate Mutase | 2,5-Diaminopyrimidine nucleoside triphosphate <=> 2,5-Diamino-6-(5'-triphosphoryl-3',4'-trihydroxy-2'-oxopentyl)- amino-4-oxopyrimidine | cytosol | 3.5.4.16 | lwd:JCM16777_1802 or elt:FGE20_11380 | -
2-Amino-4-Hydroxy-6-(Erythro-1,2,3-Trihydroxypropyl) Dihydropteridine Triphosphate Hydrolase | 2,5-Diamino-6-(5'-triphosphoryl-3',4'-trihydroxy-2'-oxopentyl)- amino-4-oxopyrimidine => 7,8-Dihydroneopterin 3'-triphosphate + H2O | cytosol | 3.5.4.16 | lwd:JCM16777_1802 or elt:FGE20_11380 | -
2-Amino-4-Hydroxy-6-(Erythro-1,2,3-Trihydroxypropyl) Dihydropteridine Triphosphate Lyase | 7,8-Dihydroneopterin 3'-triphosphate <=> 6-Pyruvoyltetrahydropterin + Triphosphate | cytosol | 4.2.3.12 | ten:LPB136_09925 or fki:FK004_09255 | -
7,8-Dihydroneopterin 3'-Triphosphate Acetaldehyde-Lyase (6-Carboxy-5,6,7,8-Tetrahydropterin And Triphosphate-Forming) | H2O + 7,8-Dihydroneopterin 3'-triphosphate <=> 2-amino-4-oxo-3,4,5,6,7,8-hexahydropteridine-6-carboxylate + H+ + Acetaldehyde + Triphosphate | cytosol | 4.1.2.50 | ten:LPB136_09925 or fki:FK004_09255 | -
2-Amino-4-Hydroxy-6-(Erythro-1,2,3-Trihydroxypropyl) Dihydropteridine Triphosphate Phosphohydrolase (Alkaline Optimum) | 3 H2O + 7,8-Dihydroneopterin 3'-triphosphate => 3 Phosphate + 2 H+ + Dihydroneopterin | cytosol | 3.1.3.1 | llm:llmg_1854 or mut:GVT53_19120 | -
Dihydroneopterin Aldolase | Dihydroneopterin <=> Glycolaldehyde + 6-hydroxymethyl dihydropterin | cytosol | 4.1.2.25 | falb:HYN59_04505 | -
2-Amino-4-hydroxy-6-hydroxymethyl-7,8-dihydropteridine:4- | 6-hydroxymethyl dihydropterin + ABEE <=> H2O + Dihydropteroate | cytosol | 2.5.1.15 | fcm:BIW12_15325 | -
7,8-dihydrofolate synthetase | ATP + L-Glutamate + Dihydropteroate => ADP + Phosphate + H+ + Dihydrofolate | cytosol | 6.3.2.12, 6.3.2.17 | fps:FP0541 | -
Aminodeoxychorismate Synthase | Chorismate + L-Glutamine <=> ADC + L-Glutamate | cytosol | 2.6.1.85 | fat:DVK85_09800 | -
(2-amino-4-hydroxy-7,8-dihydropteridin-6-yl)methyl-diphosphate:4-aminobenzoate 2-amino-4-hydroxydihydropteridine-6-methenyltransferase | ABEE + 2-Amino-4-hydroxy-6-hydroxymethyl-7-8-dihydropteridinediphosphate => Dihydropteroate + PPi | cytosol | 2.5.1.15 | fcm:BIW12_15325 | -
Molybdenum Cofactor Biosynthesis Protein 1 | H2O + GTP => 8-amino-2,12,12-trihydroxy-4,4a,5a,6,9,10,11,11a,12,12a-decahydro-[1,3,2]dioxaphosphinino[4',5':5,6]pyrano[3,2-g]pteridine 2-oxide + PPi + H+ | cytosol | 4.1.99.18 | pcl:Pcal_0024 | -

Genes: lwd:JCM16777_1802, elt:FGE20_11380, fat:DVK85_09800, ten:LPB136_09925, fki:FK004_09255, fcm:BIW12_15325, falb:HYN59_04505, pcl:Pcal_0024, llm:llmg_1854, mut:GVT53_19120, fps:FP0541